A KEGG organism pathway
Organism: Mycolicibacterium neoaurum NRRL B-3805 (Prokaryotes > Bacteria > Actinomycetota > Mycolicibacterium)
Projected from a reference pathway through KEGG orthologs, so not all of it need apply to this organism.

Reaction sequence 1:
1) L-Ornithine <=> L-Glutamate 5-semialdehyde. L-Ornithine + 2-Oxoglutarate <=> L-Glutamate 5-semialdehyde + L-Glutamate (R00667, EC 2.6.1.13). Catalysed by ornithine--oxo-acid transaminase: rocD (MyAD_06430).
2) L-Glutamate 5-semialdehyde <=> (S)-1-Pyrroline-5-carboxylate. L-Glutamate 5-semialdehyde <=> (S)-1-Pyrroline-5-carboxylate + H2O (R03314). Non-enzymatic.
3) (S)-1-Pyrroline-5-carboxylate <=> L-Proline. L-Proline + NAD+ <=> (S)-1-Pyrroline-5-carboxylate + NADH + H+ (R01248, EC 1.5.1.2). Catalysed by pyrroline-5-carboxylate reductase: MyAD_05330. Alternatively: L-Proline + NADP+ <=> (S)-1-Pyrroline-5-carboxylate + NADPH + H+ (R01251, EC 1.5.1.2). Catalysed by pyrroline-5-carboxylate reductase: MyAD_05330.
4) L-Proline => (S)-1-Pyrroline-5-carboxylate. L-Proline + Quinone <=> (S)-1-Pyrroline-5-carboxylate + Hydroquinone (R01253, EC 1.5.5.2). Catalysed by proline dehydrogenase: MyAD_20475.

Reaction sequence 2:
1) L-Glutamate => L-Glutamyl 5-phosphate. ATP + L-Glutamate <=> ADP + L-Glutamyl 5-phosphate (R00239, EC 2.7.2.11). Catalysed by glutamate 5-kinase: MyAD_18780.
2) L-Glutamyl 5-phosphate => L-Glutamate 5-semialdehyde. L-Glutamate 5-semialdehyde + Orthophosphate + NADP+ <=> L-Glutamyl 5-phosphate + NADPH + H+ (R03313, EC 1.2.1.41). Catalysed by glutamate-5-semialdehyde dehydrogenase: proA (MyAD_18735).
3) L-Glutamate 5-semialdehyde <=> (S)-1-Pyrroline-5-carboxylate. L-Glutamate 5-semialdehyde <=> (S)-1-Pyrroline-5-carboxylate + H2O (R03314). Non-enzymatic.
4) (S)-1-Pyrroline-5-carboxylate <=> L-Proline. Reaction R01251 (MyAD_05330), as in step 3 of reaction sequence 1.

Reaction sequence 3 (genes listed for only part of it):
1) Putrescine => N-Acetylputrescine. Reaction R01156. No gene is listed for this step.
2) N-Acetylputrescine => N4-Acetylaminobutanal. N-Acetylputrescine + H2O + Oxygen <=> N4-Acetylaminobutanal + Ammonia + Hydrogen peroxide (R04025, EC 1.4.3.4). Catalysed by monoamine oxidase: MyAD_09200, MyAD_23970.
3) N4-Acetylaminobutanal => 4-Acetamidobutanoate. N4-Acetylaminobutanal + NAD+ + H2O <=> 4-Acetamidobutanoate + NADH + H+ (R05050, EC 1.2.1.3). Catalysed by aldehyde dehydrogenase (NAD+): MyAD_01765, MyAD_02855, MyAD_04755, MyAD_13535, MyAD_15390, MyAD_16075, MyAD_23385.
4) 4-Acetamidobutanoate => 4-Aminobutanoate. Reaction R01987. No gene is listed for this step.

Further reactions:
- S-Adenosylmethioninamine + Putrescine => Spermidine. S-Adenosylmethioninamine + Putrescine <=> 5'-Methylthioadenosine + Spermidine (R01920, EC 2.5.1.16). Catalysed by spermidine synthase: MyAD_10325.
- L-Glutamate 5-semialdehyde => L-Glutamate. L-Glutamate 5-semialdehyde + NADP+ + H2O <=> L-Glutamate + NADPH + H+ (R13148, EC 1.2.1.88). Catalysed by 1-pyrroline-5-carboxylate dehydrogenase: MyAD_20480.
- L-Arginine => L-Ornithine. L-Arginine + 2 H2O <=> L-Ornithine + CO2 + 2 Ammonia (R13308, EC 3.5.3.27). Catalysed by arginine dihydrolase: MyAD_06435.
- 4-Guanidinobutanamide => 4-Guanidinobutanoate. 4-Guanidinobutanamide + H2O <=> 4-Guanidinobutanoate + Ammonia (R03180, EC 3.5.1.4). Catalysed by amidase: amiE (MyAD_03505), MyAD_08935, MyAD_11010, MyAD_18355, MyAD_18495.
- Agmatine => N-Carbamoylputrescine. Agmatine + H2O <=> N-Carbamoylputrescine + Ammonia (R01416, EC 3.5.3.12). Catalysed by agmatine deiminase: MyAD_03115.
- N-Carbamoylputrescine => Putrescine. N-Carbamoylputrescine + H2O <=> Putrescine + CO2 + Ammonia (R01152, EC 3.5.1.53). Catalysed by N-carbamoylputrescine amidase: MyAD_03110.
- 4-Aminobutyraldehyde => 4-Aminobutanoate. 4-Aminobutyraldehyde + NADP+ + H2O <=> 4-Aminobutanoate + NADPH + H+ (R01986, EC 1.2.1.3). Catalysed by aldehyde dehydrogenase (NAD+): MyAD_01765, MyAD_02855, MyAD_04755, MyAD_13535, MyAD_15390, MyAD_16075, MyAD_23385.
- 4-Aminobutyraldehyde => 4-Aminobutanoate. 4-Aminobutyraldehyde + NAD+ + H2O <=> 4-Aminobutanoate + NADH + H+ (R02549, EC 1.2.1.3). Catalysed by aldehyde dehydrogenase (NAD+): MyAD_01765, MyAD_02855, MyAD_04755, MyAD_13535, MyAD_15390, MyAD_16075, MyAD_23385.
- Putrescine => 4-Aminobutyraldehyde. Putrescine + Pyruvate <=> 4-Aminobutyraldehyde + L-Alanine (R08714, EC 2.6.1.113). Catalysed by putrescine---pyruvate transaminase: MyAD_16475.
- Creatinine <=> Creatine. Creatinine + H2O <=> Creatine (R01884, EC 3.5.2.10). Catalysed by creatinine amidohydrolase: MyAD_21630.
- Creatinine => N-Methylhydantoin. Creatinine + H2O <=> N-Methylhydantoin + Ammonia (R02922, EC 3.5.4.21). Catalysed by cytosine/creatinine deaminase: MyAD_19165.
- N-Methylhydantoin <=> N-Carbamoylsarcosine. ATP + N-Methylhydantoin + 2 H2O <=> ADP + Orthophosphate + N-Carbamoylsarcosine (R03187, EC 3.5.2.14). Catalysed by N-methylhydantoinase A: MyAD_08660.
- L-Glutamate 5-semialdehyde => L-Glutamate. L-Glutamate 5-semialdehyde + NAD+ + H2O <=> L-Glutamate + NADH + H+ (R00245, EC 1.2.1.88). Catalysed by 1-pyrroline-5-carboxylate dehydrogenase: MyAD_20480.
- (S)-1-Pyrroline-5-carboxylate => L-Glutamate. (S)-1-Pyrroline-5-carboxylate + NAD+ + 2 H2O <=> L-Glutamate + NADH + H+ (R00707, EC 1.2.1.88). Catalysed by 1-pyrroline-5-carboxylate dehydrogenase: MyAD_20480.
- L-1-Pyrroline-3-hydroxy-5-carboxylate => Hydroxyproline. Hydroxyproline + NAD+ <=> L-1-Pyrroline-3-hydroxy-5-carboxylate + NADH + H+ (R03291, EC 1.5.1.2). Catalysed by pyrroline-5-carboxylate reductase: MyAD_05330.
- L-1-Pyrroline-3-hydroxy-5-carboxylate => Hydroxyproline. Hydroxyproline + NADP+ <=> L-1-Pyrroline-3-hydroxy-5-carboxylate + NADPH + H+ (R03293, EC 1.5.1.2). Catalysed by pyrroline-5-carboxylate reductase: MyAD_05330.
- L-4-Hydroxyglutamate semialdehyde => L-erythro-4-Hydroxyglutamate. L-erythro-4-Hydroxyglutamate + NADH + H+ <=> L-4-Hydroxyglutamate semialdehyde + NAD+ + H2O (R05051, EC 1.2.1.88). Catalysed by 1-pyrroline-5-carboxylate dehydrogenase: MyAD_20480.
- L-1-Pyrroline-3-hydroxy-5-carboxylate => L-erythro-4-Hydroxyglutamate. L-1-Pyrroline-3-hydroxy-5-carboxylate + NAD+ + 2 H2O <=> L-erythro-4-Hydroxyglutamate + NADH + H+ (R04444, EC 1.2.1.88). Catalysed by 1-pyrroline-5-carboxylate dehydrogenase: MyAD_20480.
- L-1-Pyrroline-3-hydroxy-5-carboxylate => L-erythro-4-Hydroxyglutamate. L-1-Pyrroline-3-hydroxy-5-carboxylate + NADP+ + 2 H2O <=> L-erythro-4-Hydroxyglutamate + NADPH + H+ (R04445, EC 1.2.1.88). Catalysed by 1-pyrroline-5-carboxylate dehydrogenase: MyAD_20480.
- Peptide => L-Proline. Peptide + H2O <=> L-Proline + Peptide (R00135, EC 3.4.11.5). Catalysed by proline iminopeptidase: MyAD_12160, MyAD_20050.

Other genes on the map:
- MyAD_05665: agmatinase [K25365; EC 3.5.3.7, 3.5.3.10]

Compounds on the reference map, across all species:
Peptide; S-Adenosyl-L-methionine; Pyruvate; L-Glutamate; Glyoxylate; L-Arginine; L-Ornithine; Urea; Putrescine; L-Proline; Agmatine; Sarcosine; p-Coumaroyl-CoA; Creatine; Spermidine; 4-Aminobutanoate; Feruloyl-CoA; 5-Aminopentanoate; N-Carbamoylputrescine; L-Aspartate 4-semialdehyde; Nitric oxide; 4-Aminobutyraldehyde; Guanidinoacetate; Spermine; D-Proline; Creatinine; Homocarnosine; 1,3-Diaminopropane; 4-Guanidinobutanoate; N-Carbamoylsarcosine; 5-Amino-2-oxopentanoic acid; S-Adenosylmethioninamine; Hydroxyproline; L-Glutamate 5-semialdehyde; N-Acetyl-L-glutamate 5-semialdehyde; Nopaline; Phosphocreatine; N-Methylhydantoin; 4-Guanidinobutanal; N-Acetylputrescine; 4-Acetamidobutanoate; 4-Guanidinobutanamide; Phosphoguanidinoacetate; L-Glutamyl 5-phosphate; N2-Succinyl-L-arginine; Norspermidine; N2-Succinyl-L-ornithine; 1-Pyrroline-2-carboxylate; 5-Guanidino-2-oxopentanoate; (S)-1-Pyrroline-5-carboxylate; Octopine; L-1-Pyrroline-3-hydroxy-5-carboxylate; trans-3-Hydroxy-L-proline; N-Succinyl-L-glutamate; N-Succinyl-L-glutamate 5-semialdehyde; N(omega)-Hydroxyarginine; N4-Acetylaminobutanal; L-4-Hydroxyglutamate semialdehyde; L-Arginine phosphate; (4R)-4-Hydroxy-2-oxoglutarate; L-erythro-4-Hydroxyglutamate; Feruloylputrescine; gamma-L-Glutamylputrescine; gamma-Glutamyl-gamma-aminobutyraldehyde; 4-(L-gamma-Glutamylamino)butanoate; Carboxyspermidine; Carboxynorspermidine; p-Coumaroylputrescine; cis-3-Hydroxy-L-proline; N1-(3-Aminopropyl)agmatine; N1-[(S)-3-amino-3-carboxypropyl]agmatine

Name of this pathway: Arginine and proline metabolism - Mycolicibacterium neoaurum NRRL B-3805
KEGG pathway myn00330
Class: Metabolism > Amino acid metabolism

Modules complete in this genome:
- Proline biosynthesis, glutamate => proline (M00015)
- Proline degradation, proline => glutamate (M00970)
- Proline metabolism (M00972)

Related pathways:
- Citrate cycle (TCA cycle); Arginine biosynthesis; Alanine, aspartate and glutamate metabolism; Glycine, serine and threonine metabolism; Cysteine and methionine metabolism; Lysine degradation; beta-Alanine metabolism; D-Amino acid metabolism; Glutathione metabolism; Glyoxylate and dicarboxylate metabolism; Butanoate metabolism; Pantothenate and CoA biosynthesis
